Glycogen biosynthesis in Pontibaca methylaminivorans

Class: Glycan biosynthesis. Proteins placed by automatic annotation (unreviewed entries).

Member: starch synthase (EC 2.4.1.21). Genes: glgA (SAMN05421849_2360, A0A1R3X7H1)
  [(1->4)-alpha-D-glucosyl](n) + ADP-alpha-D-glucose = [(1->4)-alpha-D-glucosyl](n+1) + ADP + H(+) [RHEA:18189]
Other members. Genes: glgB (SAMN05421849_2364, A0A1R3XAW7)
